L-lysine biosynthesis via DAP pathway in Abrus precatorius

Class: Amino-acid biosynthesis. Proteins placed by automatic annotation (unreviewed entries).

Sub-pathway: (S)-tetrahydrodipicolinate from L-aspartate
Step 1 of 4: aspartate kinase (EC 2.7.2.4). Genes: LOC113861905 (A0A8B8L5X1), LOC113867259 (A0A8B8LPF0)
  L-aspartate + ATP = 4-phospho-L-aspartate + ADP [RHEA:23776]
Step 1 of 4: aspartate kinase (EC 2.7.2.4); homoserine dehydrogenase (EC 1.1.1.3). Genes: LOC113849607 (A0A8B8JVG7), LOC113856677 (A0A8B8KKV0)
  L-aspartate + ATP = 4-phospho-L-aspartate + ADP [RHEA:23776]
  L-homoserine + NADP(+) = L-aspartate 4-semialdehyde + NADPH + H(+) [RHEA:15761]
Step 2 of 4: aspartate-semialdehyde dehydrogenase (EC 1.2.1.11). Genes: LOC113853988 (A0A8B8KBK2)
  L-aspartate 4-semialdehyde + phosphate + NADP(+) = 4-phospho-L-aspartate + NADPH + H(+) [RHEA:24284]
Step 3 of 4: 4-hydroxy-tetrahydrodipicolinate synthase (EC 4.3.3.7). Genes: LOC113850294 (A0A8B8JYW1), LOC113872869 (A0A8B8MFM1)
  L-aspartate 4-semialdehyde + pyruvate = (2S,4S)-4-hydroxy-2,3,4,5-tetrahydrodipicolinate + H2O + H(+) [RHEA:34171]

Sub-pathway: DL-2,6-diaminopimelate from LL-2,6-diaminopimelate
Step 1 of 1: diaminopimelate epimerase (EC 5.1.1.7). Genes: LOC113862895 (A0A8B8L6Z0)
  (2S,6S)-2,6-diaminopimelate = meso-2,6-diaminopimelate [RHEA:15393]

Not placed at a step:
Other members. Genes: LOC113849607 (A0A8B8JVJ4)
